ZNF322
Organism: Homo sapiens
Evidence: text mining, prediction, high-throughput screens or automatic expansion of pathway diagrams; not curated as such by hand
Identifier: Q6U7Q0
Protein name: Zinc finger protein 322

Text-mined or predicted regulation:
1. Transcription factors without a cited paper, each regulates transcription of ZNF322: CEBPA, E2F1, E2F4, EGR1, ETS1, FOS, GATA2, GATA3, MITF, TP53 [PAZAR, DoRothEA confidence D]; ZNF274 [ReMap, DoRothEA confidence D]
2. Phosphorylation at Ser396 by GSK3B [REACH, Sparser; PMID 28581525]